Pathway: Peptidoglycan biosynthesis - Spirosoma rhododendri
KEGG pathway srho00550
Organism: Spirosoma rhododendri (Prokaryotes > Bacteria > Bacteroidota > Spirosoma)
Projected from a reference pathway through KEGG orthologs, so not all of it need apply to this organism.
Class: Metabolism > Glycan biosynthesis and metabolism

[Reactions]
- UDP-N-acetyl-alpha-D-glucosamine => UDP-N-acetyl-3-(1-carboxyvinyl)-D-glucosamine. Phosphoenolpyruvate + UDP-N-acetyl-alpha-D-glucosamine <=> UDP-N-acetyl-3-(1-carboxyvinyl)-D-glucosamine + Orthophosphate (R00660, EC 2.5.1.7). Catalysed by UDP-N-acetylglucosamine 1-carboxyvinyltransferase: murA (HH216_09710).
- UDP-N-acetylmuramate => UDP-N-acetylmuramoyl-L-alanine. ATP + UDP-N-acetylmuramate + L-Alanine <=> ADP + Orthophosphate + UDP-N-acetylmuramoyl-L-alanine (R03193, EC 6.3.2.8). Catalysed by UDP-N-acetylmuramate--alanine ligase: HH216_09380.
- UDP-N-acetylmuramoyl-L-alanine => UDP-N-acetylmuramoyl-L-alanyl-D-glutamate. ATP + UDP-N-acetylmuramoyl-L-alanine + D-Glutamate <=> ADP + Orthophosphate + UDP-N-acetylmuramoyl-L-alanyl-D-glutamate (R02783, EC 6.3.2.9). Catalysed by UDP-N-acetylmuramoylalanine--D-glutamate ligase: murD (HH216_09365).
- UDP-N-acetylmuramoyl-L-alanyl-gamma-D-glutamyl-L-lysine + D-Alanyl-D-alanine => UDPMurNAc(oyl-L-Ala-D-gamma-Glu-L-Lys-D-Ala-D-Ala). ATP + UDP-N-acetylmuramoyl-L-alanyl-gamma-D-glutamyl-L-lysine + D-Alanyl-D-alanine <=> ADP + Orthophosphate + UDPMurNAc(oyl-L-Ala-D-gamma-Glu-L-Lys-D-Ala-D-Ala) (R04573, EC 6.3.2.10). Catalysed by Alr-MurF fusion protein: HH216_16330; UDP-N-acetylmuramoyl-tripeptide--D-alanyl-D-alanine ligase: HH216_01860.
- UDPMurNAc(oyl-L-Ala-D-gamma-Glu-L-Lys-D-Ala-D-Ala) + di-trans,poly-cis-Undecaprenyl phosphate => MurAc(oyl-L-Ala-D-gamma-Glu-L-Lys-D-Ala-D-Ala)-diphospho-undecaprenol. UDPMurNAc(oyl-L-Ala-D-gamma-Glu-L-Lys-D-Ala-D-Ala) + di-trans,poly-cis-Undecaprenyl phosphate <=> UMP + MurAc(oyl-L-Ala-D-gamma-Glu-L-Lys-D-Ala-D-Ala)-diphospho-undecaprenol (R05629, EC 2.7.8.13). Catalysed by phospho-N-acetylmuramoyl-pentapeptide-transferase: HH216_09320.
- MurAc(oyl-L-Ala-D-gamma-Glu-L-Lys-D-Ala-D-Ala)-diphospho-undecaprenol => Undecaprenyl-diphospho-N-acetylmuramoyl-(N-acetylglucosamine)-L-alanyl-gamma-D-glutamyl-L-lysyl-D-alanyl-D-alanine. MurAc(oyl-L-Ala-D-gamma-Glu-L-Lys-D-Ala-D-Ala)-diphospho-undecaprenol + UDP-N-acetyl-alpha-D-glucosamine <=> Undecaprenyl-diphospho-N-acetylmuramoyl-(N-acetylglucosamine)-L-alanyl-gamma-D-glutamyl-L-lysyl-D-alanyl-D-alanine + UDP (R05662, EC 2.4.1.227). Catalysed by UDP-N-acetylglucosamine--N-acetylmuramyl-(pentapeptide) pyrophosphoryl-undecaprenol N-acetylglucosamine transferase: murG (HH216_09375).
- UDP-N-acetylmuramoyl-L-alanyl-D-glutamate => UDP-N-acetylmuramoyl-L-alanyl-gamma-D-glutamyl-meso-2,6-diaminopimelate. ATP + UDP-N-acetylmuramoyl-L-alanyl-D-glutamate + meso-2,6-Diaminoheptanedioate <=> ADP + Orthophosphate + UDP-N-acetylmuramoyl-L-alanyl-gamma-D-glutamyl-meso-2,6-diaminopimelate (R02788, EC 6.3.2.13). Catalysed by UDP-N-acetylmuramoyl-L-alanyl-D-glutamate--2,6-diaminopimelate ligase: HH216_09315.
- UDP-N-acetylmuramoyl-L-alanyl-gamma-D-glutamyl-meso-2,6-diaminopimelate + D-Alanyl-D-alanine => UDP-N-acetylmuramoyl-L-alanyl-D-glutamyl-6-carboxy-L-lysyl-D-alanyl-D-alanine. ATP + UDP-N-acetylmuramoyl-L-alanyl-gamma-D-glutamyl-meso-2,6-diaminopimelate + D-Alanyl-D-alanine <=> ADP + Orthophosphate + UDP-N-acetylmuramoyl-L-alanyl-D-glutamyl-6-carboxy-L-lysyl-D-alanyl-D-alanine (R04617, EC 6.3.2.10). Catalysed by Alr-MurF fusion protein: HH216_16330; UDP-N-acetylmuramoyl-tripeptide--D-alanyl-D-alanine ligase: HH216_01860.
- UDP-N-acetylmuramoyl-L-alanyl-D-glutamyl-6-carboxy-L-lysyl-D-alanyl-D-alanine + di-trans,poly-cis-Undecaprenyl phosphate => Undecaprenyl-diphospho-N-acetylmuramoyl-L-alanyl-D-glutamyl-meso-2,6-diaminopimeloyl-D-alanyl-D-alanine. UDP-N-acetylmuramoyl-L-alanyl-D-glutamyl-6-carboxy-L-lysyl-D-alanyl-D-alanine + di-trans,poly-cis-Undecaprenyl phosphate <=> UMP + Undecaprenyl-diphospho-N-acetylmuramoyl-L-alanyl-D-glutamyl-meso-2,6-diaminopimeloyl-D-alanyl-D-alanine (R05630, EC 2.7.8.13). Catalysed by phospho-N-acetylmuramoyl-pentapeptide-transferase: HH216_09320.
- Undecaprenyl-diphospho-N-acetylmuramoyl-L-alanyl-D-glutamyl-meso-2,6-diaminopimeloyl-D-alanyl-D-alanine => Undecaprenyl-diphospho-N-acetylmuramoyl-(N-acetylglucosamine)-L-alanyl-D-glutamyl-meso-2,6-diaminopimeloyl-D-alanyl-D-alanine. Undecaprenyl-diphospho-N-acetylmuramoyl-L-alanyl-D-glutamyl-meso-2,6-diaminopimeloyl-D-alanyl-D-alanine + UDP-N-acetyl-alpha-D-glucosamine <=> Undecaprenyl-diphospho-N-acetylmuramoyl-(N-acetylglucosamine)-L-alanyl-D-glutamyl-meso-2,6-diaminopimeloyl-D-alanyl-D-alanine + UDP (R05032, EC 2.4.1.227). Catalysed by UDP-N-acetylglucosamine--N-acetylmuramyl-(pentapeptide) pyrophosphoryl-undecaprenol N-acetylglucosamine transferase: murG.
- D-Alanine <=> D-Alanyl-D-alanine. ATP + 2 D-Alanine <=> ADP + Orthophosphate + D-Alanyl-D-alanine (R01150, EC 6.3.2.4). Catalysed by D-alanine-D-alanine ligase: HH216_22640.
- trans,trans-Farnesyl diphosphate => di-trans,poly-cis-Undecaprenyl diphosphate. trans,trans-Farnesyl diphosphate + 8 Isopentenyl diphosphate <=> di-trans,poly-cis-Undecaprenyl diphosphate + 8 Diphosphate (R06447, EC 2.5.1.31). Catalysed by undecaprenyl diphosphate synthase: HH216_04675.
- di-trans,poly-cis-Undecaprenyl diphosphate => di-trans,poly-cis-Undecaprenyl phosphate. di-trans,poly-cis-Undecaprenyl diphosphate + H2O <=> di-trans,poly-cis-Undecaprenyl phosphate + Orthophosphate (R05627, EC 3.6.1.27). Catalysed by undecaprenyl-diphosphatase: HH216_13595; undecaprenyl-diphosphatase: HH216_14265.

[Other genes on the map]
- mtgA (HH216_23485): monofunctional biosynthetic peptidoglycan transglycosylase [K03814; EC 2.4.99.28]
- HH216_00920: penicillin-binding protein [K05366; EC 2.4.99.28, 3.4.16.4]
- HH216_11110: penicillin-binding protein [K05366; EC 2.4.99.28, 3.4.16.4]
- HH216_09370: FtsW/RodA/SpoVE family cell cycle protein [K03588; EC 2.4.99.28]
- HH216_00850: rod shape-determining protein RodA [K05837; EC 2.4.99.28]
- HH216_00855: peptidoglycan glycosyltransferase [K05515; EC 3.4.16.4]
- HH216_04225: transpeptidase family protein [K03587; EC 3.4.16.4]
- HH216_05840: peptidase S13 [K07259; EC 3.4.16.4, 3.4.21.-]
- dacB (HH216_11780): D-alanyl-D-alanine carboxypeptidase/D-alanyl-D-alanine-endopeptidase [K07259; EC 3.4.16.4, 3.4.21.-]
